Organism: Asparagus officinalis
Source: MapMan bin assignment (PLAZA 5.0)

Genes assigned to this bin (1):
- evm.TU.AsparagusV1_09.1474.V1.1

MapMan bin: RNA processing > organelle machinery > RNA modification > C-to-U RNA editing > PPR-type RNA editing factor activities > RNA editing factor (MEF14)
Identifier: 16.11.3.3.4.12
Parent bin: RNA processing > organelle machinery > RNA modification > C-to-U RNA editing > PPR-type RNA editing factor activities
